Benzoate degradation - Schlesneria sphaerica
KEGG pathway sspe00362
Organism: Schlesneria sphaerica (Prokaryotes > Bacteria > Planctomycetota > Schlesneria)
Projected from a reference pathway through KEGG orthologs, so not all of it need apply to this organism.
Only part of this genome's gene assignments is listed here.
Class: Metabolism > Xenobiotics biodegradation and metabolism

## Reactions
* Catechol => 2-Hydroxymuconate semialdehyde. Catechol + Oxygen <=> 2-Hydroxymuconate semialdehyde (R00816, EC 1.13.11.2). Catalysed by catechol 2,3-dioxygenase: ACGY09_22775.
* 3-Sulfocatechol => 2-Hydroxymuconate. 3-Sulfocatechol + Oxygen + H2O <=> 2-Hydroxymuconate + Sulfite (R07795, EC 1.13.11.2). Catalysed by catechol 2,3-dioxygenase: ACGY09_22775.
